Organism: Castanea mollissima
Source: PlantRegMap (part 2 of 5)

Genes with the motif in their promoter, continued:
augustus_masked-scaffold16105-abinit-gene-0.0, augustus_masked-scaffold16222-abinit-gene-0.2, augustus_masked-scaffold16352-abinit-gene-0.0, augustus_masked-scaffold16410-abinit-gene-0.0, augustus_masked-scaffold16667-abinit-gene-0.0, augustus_masked-scaffold16692-abinit-gene-0.0, augustus_masked-scaffold16921-abinit-gene-0.0, augustus_masked-scaffold17073-abinit-gene-0.1, augustus_masked-scaffold17133-abinit-gene-0.1, augustus_masked-scaffold17945-abinit-gene-0.2, augustus_masked-scaffold18042-abinit-gene-0.1, augustus_masked-scaffold18168-abinit-gene-0.2, augustus_masked-scaffold18289-abinit-gene-0.0, augustus_masked-scaffold18361-abinit-gene-0.0, augustus_masked-scaffold18790-abinit-gene-0.1, augustus_masked-scaffold18797-abinit-gene-0.0, augustus_masked-scaffold18864-abinit-gene-0.0, augustus_masked-scaffold19540-abinit-gene-0.1, augustus_masked-scaffold20354-abinit-gene-0.0, augustus_masked-scaffold20447-abinit-gene-0.0, augustus_masked-scaffold20682-abinit-gene-0.1, augustus_masked-scaffold20703-abinit-gene-0.0, augustus_masked-scaffold20810-abinit-gene-0.0, augustus_masked-scaffold20855-abinit-gene-0.0, augustus_masked-scaffold20905-abinit-gene-0.0,
augustus_masked-scaffold21504-abinit-gene-0.0, augustus_masked-scaffold21587-abinit-gene-0.0, augustus_masked-scaffold21811-abinit-gene-0.0, augustus_masked-scaffold22073-abinit-gene-0.1, augustus_masked-scaffold22480-abinit-gene-0.0, augustus_masked-scaffold22753-abinit-gene-0.1, augustus_masked-scaffold22798-abinit-gene-0.0, augustus_masked-scaffold22862-abinit-gene-0.0, augustus_masked-scaffold22898-abinit-gene-0.0, augustus_masked-scaffold22926-abinit-gene-0.1, augustus_masked-scaffold23033-abinit-gene-0.0, augustus_masked-scaffold23114-abinit-gene-0.0, augustus_masked-scaffold23202-abinit-gene-0.0, augustus_masked-scaffold24338-abinit-gene-0.0, augustus_masked-scaffold24368-abinit-gene-0.0, augustus_masked-scaffold24373-abinit-gene-0.2, augustus_masked-scaffold25000-abinit-gene-0.1, augustus_masked-scaffold25103-abinit-gene-0.1, augustus_masked-scaffold25183-abinit-gene-0.0, augustus_masked-scaffold25567-abinit-gene-0.0, augustus_masked-scaffold25581-abinit-gene-0.0, augustus_masked-scaffold25744-abinit-gene-0.0, augustus_masked-scaffold26455-abinit-gene-0.1, augustus_masked-scaffold26458-abinit-gene-0.0, augustus_masked-scaffold26478-abinit-gene-0.2,
augustus_masked-scaffold26489-abinit-gene-0.0, augustus_masked-scaffold27205-abinit-gene-0.1, augustus_masked-scaffold29287-abinit-gene-0.0, augustus_masked-scaffold29567-abinit-gene-0.0, augustus_masked-scaffold30351-abinit-gene-0.0, augustus_masked-scaffold30607-abinit-gene-0.0, augustus_masked-scaffold30608-abinit-gene-0.0, augustus_masked-scaffold32270-abinit-gene-0.1, augustus_masked-scaffold32745-abinit-gene-0.0, augustus_masked-scaffold32976-abinit-gene-0.0, augustus_masked-scaffold33208-abinit-gene-0.0, augustus_masked-scaffold33676-abinit-gene-0.0, augustus_masked-scaffold33771-abinit-gene-0.0, augustus_masked-scaffold33950-abinit-gene-0.0, augustus_masked-scaffold34815-abinit-gene-0.0, augustus_masked-scaffold36036-abinit-gene-0.0, augustus_masked-scaffold37032-abinit-gene-0.0, augustus_masked-scaffold37796-abinit-gene-0.0, augustus_masked-scaffold38922-abinit-gene-0.1, augustus_masked-scaffold39092-abinit-gene-0.1, augustus_masked-scaffold39391-abinit-gene-0.1, augustus_masked-scaffold39431-abinit-gene-0.0, augustus_masked-scaffold39784-abinit-gene-0.1, augustus_masked-scaffold40359-abinit-gene-0.0, augustus_masked-scaffold41112-abinit-gene-0.0,
g10008, g10009, g1001, g10030, g1007, g10081, g10085, g10111, g10136, g10162, g10230, g10236, g10276, g10278, g10295, g10300, g10314, g10337, g10355, g10365, g10371, g10372, g10375, g10382, g10435,
g10474, g10514, g10528, g10545, g10549, g10550, g106, g10615, g10635, g10653, g10660, g10715, g10755, g10772, g10809, g10825, g10869, g10894, g10920, g10948, g10993, g10999, g110, g11012, g11015,
g11021, g11022, g11053, g11082, g11127, g11168, g11172, g11175, g11178, g11258, g11343, g11345, g11389, g11421, g11455, g1150, g11504, g11533, g11535, g11562, g11565, g11588, g11596, g11598, g11637,
g11639, g11669, g11700, g11736, g11753, g11786, g11787, g11788, g118, g11804, g1183, g11845, g11850, g11888, g11890, g11898, g11903, g11906, g11927, g11928, g11949, g11970, g11992, g12007, g12026,
g12027, g12056, g12094, g12101, g12103, g12105, g12117, g12146, g1215, g1221, g12210, g12222, g12228, g12230, g123, g12311, g12312, g12395, g12408, g12412, g12430, g12453, g12454, g12458, g1248,
g12524, g12529, g12532, g12534, g12540, g12579, g12587, g12593, g12596, g12598, g12606, g1265, g12650, g12673, g1268, g12691, g12709, g12732, g12742, g12800, g12809, g12819, g1282, g12820, g12821,
g12829, g12838, g12839, g12877, g12910, g12944, g12988, g13002, g13032, g1305, g13077, g13086, g1312, g13121, g13134, g13162, g13172, g13184, g1320, g13206, g13226, g13237, g13265, g13281, g13290,
g13300, g13314, g13335, g13338, g13347, g13383, g13391, g13394, g13397, g13413, g13414, g13420, g13439, g13465, g13466, g13467, g13476, g13491, g13496, g1350, g13537, g13538, g13549, g1356, g13572,
g1358, g13596, g13598, g136, g13616, g1363, g13652, g13672, g13673, g13677, g13690, g13732, g13741, g13742, g1375, g1376, g13766, g13775, g13788, g138, g1383, g13839, g13847, g13871, g13874,
g13901, g13909, g13911, g13913, g13950, g13953, g14004, g14034, g14045, g14115, g1412, g1413, g14135, g14142, g14149, g14179, g14185, g14194, g14199, g14203, g14215, g14219, g14220, g14221, g1424,
g14249, g14311, g14324, g14327, g14358, g14403, g14410, g14424, g14425, g14447, g1447, g14511, g1452, g14526, g14527, g14567, g1457, g14657, g1467, g14693, g1471, g14725, g14739, g14782, g14789,
g14853, g14854, g1489, g1493, g14931, g14940, g14965, g14967, g14976, g14984, g14992, g14995, g15044, g15061, g1507, g15073, g15075, g15081, g15091, g1510, g15139, g15143, g15155, g1521, g15233,
g15250, g15278, g15285, g15292, g15296, g15329, g15338, g15386, g15387, g15452, g1547, g15474, g15482, g15489, g15505, g15515, g15539, g15582, g15606, g15613, g15632, g15638, g15674, g15690, g15707,
g15708, g15714, g15720, g15734, g1583, g15833, g15845, g15863, g15894, g15994, g1602, g16031, g16039, g16049, g1606, g16082, g16084, g16087, g16111, g16127, g16128, g16137, g16152, g16153, g16202,
g16264, g16269, g16294, g1630, g16316, g16325, g16335, g16349, g16351, g16368, g16369, g16399, g16424, g16428, g16444, g16514, g16524, g1657, g16583, g16625, g16637, g16663, g16667, g16675, g16698,
g16727, g1676, g16765, g16773, g16792, g16813, g16815, g1682, g16824, g16887, g16892, g16894, g16912, g16915, g16931, g16932, g16958, g170, g17031, g17046, g17080, g17093, g17102, g17105, g17108,
g17124, g17140, g1715, g17152, g17160, g17163, g17200, g17202, g17208, g17236, g17238, g17252, g17284, g17291, g17294, g17311, g17329, g17343, g17349, g1735, g1737, g17383, g1739, g17444, g17462,
g17480, g17493, g17529, g17531, g17540, g17545, g17558, g17565, g1757, g17577, g1758, g17598, g17630, g17636, g17640, g17660, g17700, g17724, g1773, g17737, g17767, g17782, g17783, g17786, g17878,
g17884, g17895, g17896, g17902, g17939, g17943, g17946, g17977, g18043, g1806, g18109, g18116, g18124, g18128, g18138, g1819, g18215, g18224, g18228, g18239, g18308, g18316, g1834, g18356, g18415,
g18420, g18429, g1844, g18440, g18460, g18493, g18504, g18546, g18562, g1857, g18578, g18581, g18598, g18613, g18632, g18634, g18652, g1866, g18660, g1867, g18672, g1870, g18711, g18736, g1877,
g18782, g18783, g18800, g18808, g1883, g18832, g18864, g18868, g18872, g18873, g18889, g18896, g18903, g18904, g18928, g18936, g18941, g18962, g18967, g18968, g18988, g18989, g19004, g19015, g19027,
g19047, g19068, g19079, g19093, g19095, g19098, g19166, g19199, g19207, g19220, g19259, g19274, g1928, g19285, g19345, g19367, g19368, g19383, g19386, g19389, g19404, g19406, g1942, g19458, g19487,
g19500, g19503, g19513, g19533, g19595, g19609, g19637, g19641, g19644, g19649, g19652, g19706, g19713, g19773, g19792, g19795, g19816, g19836, g19856, g19886, g19887, g19888, g19890, g19891, g19912,
g19937, g19946, g19948, g19956, g19981, g19991, g20009, g20024, g20025, g20031, g20057, g20063, g20070, g20080, g20100, g2011, g20145, g20150, g20161, g20172, g20173, g20184, g20199, g20209, g20213,
g20219, g20224, g20237, g20247, g20268, g20287, g20300, g20326, g20350, g20363, g20371, g20413, g20418, g20441, g20482, g2050, g2051, g20513, g20521, g20523, g20536, g20552, g20563, g20566, g20571,
g2058, g20634, g20639, g20658, g2066, g20702, g20747, g20757, g20774, g20780, g20795, g20826, g20830, g2085, g20853, g20862, g2090, g20905, g20907, g20928, g20956, g20959, g20962, g20973, g2101,
g21030, g21033, g21043, g21062, g21078, g21139, g21146, g21148, g21203, g21253, g21255, g21326, g21333, g21341, g2137, g21381, g21385, g21396, g21397, g21398, g21399, g2140, g21413, g21417, g2142,
g21421, g21468, g21496, g2150, g21536, g21552, g21597, g21668, g21680, g21692, g21694, g21695, g21696, g21719, g21731, g2174, g21741, g21765, g21778, g21791, g21802, g21830, g21832, g21835, g21840,
g21860, g21871, g21872, g21877, g21879, g21890, g21900, g21967, g21989, g22020, g22027, g22037, g22058, g22061, g2209, g22106, g22110, g22127, g22136, g22139, g22140, g22141, g22149, g22154, g22182,
g22188, g22198, g22214, g22222, g22223, g22303, g22322, g22333, g22348, g22394, g22396, g22435, g22445, g22451, g2246, g22510, g22517, g22522, g22541, g22548, g22554, g22597, g22603, g22646, g22661,
g22665, g22689, g22729, g22739, g22779, g22780, g22828, g22869, g22902, g22918, g22925, g22941, g22957, g22977, g22979, g22983, g22986, g22993, g23002, g23016, g23017, g23073, g23095, g23133, g23141,
g23198, g23201, g23205, g23207, g23215, g23254, g23257, g23285, g23289, g23302, g23310, g23330, g23359, g23364, g23365, g23366, g23369, g23416, g23445, g23458, g23470, g23484, g23486, g23490, g23497,
g23534, g23550, g23585, g2359, g23593, g23651, g23654, g23687, g23707, g23708, g2371, g23744, g23749, g2379, g23802, g23811, g23821, g23847, g23870, g23879, g23880, g23895, g23928, g2398, g23985,
g23989, g24017, g2402, g24023, g24033, g24040, g24044, g24057, g24067, g24079, g2408, g24086, g24092, g24144, g24173, g24260, g24263, g24279, g24286, g24295, g24312, g24314, g24363, g24373, g24374,
g2438, g24383, g24384, g2440, g24408, g24447, g24448, g24473, g24498, g24531, g24552, g24569, g24596, g24598, g24622, g24640, g24642, g24651, g24656, g24659, g24660, g24663, g24671, g24688, g24689,
g24693, g24701, g24711, g24721, g24728, g24742, g24745, g24750, g24771, g24775, g24810, g24824, g24848, g24863, g24871, g24876, g24885, g24888, g24893, g24894, g24897, g24904, g24929, g24934, g24966,
g24972, g24984, g25014, g2503, g25041, g25048, g25082, g25086, g25095, g25099, g25143, g25208, g25217, g25239, g25289, g25300, g25301, g25371, g25383, g25430, g25431, g25442, g25478, g25528, g25535,
g25567, g25591, g25593, g25628, g25647, g25653, g25662, g25695, g2570, g2572, g25728, g25737, g25745, g25752, g25760, g2578, g25831, g25861, g25898, g25900, g25913, g25916, g2598, g25990, g25997,
g25999, g260, g26010, g26025, g26039, g26045, g2609, g261, g26105, g26115, g2612, g26124, g26135, g26143, g26145, g26154, g26161, g26162, g26167, g26171, g26173, g2619, g26198, g26199, g26229,
g26253, g26254, g26290, g263, g2630, g26302, g26359, g26393, g26433, g26441, g26453, g26496, g26511, g26540, g26544, g26559, g26563, g26593, g26601, g26641, g26660, g26663, g2667, g26693, g2670,
g26709, g26713, g26720, g26724, g26743, g2677, g26774, g26784, g26790, g26802, g26822, g2684, g26842, g26850, g26852, g26868, g26877, g26902, g2693, g26944, g26950, g26962, g26968, g26973, g26976,
g26980, g270, g27025, g27069, g27073, g27076, g27086, g27104, g27109, g27110, g27133, g27166, g27172, g27211, g27231, g27232, g2725, g27262, g27333, g2734, g27340, g27342, g27344, g27382, g27383,
g27422, g27459, g27497, g27498, g27503, g27505, g27506, g27547, g27549, g27601, g27605, g27618, g27667, g27668, g27675, g27694, g27695, g27706, g27712, g2778, g27809, g27816, g27820, g27843, g27854,
g27860, g27861, g27877, g27882, g27886, g27889, g27927, g27933, g27934, g27967, g27968, g28020, g28024, g28040, g28062, g28063, g28071, g28089, g28102, g28104, g28118, g28141, g28147, g28189, g28192,
g28196, g28202, g28205, g28209, g28238, g28317, g2832, g28333, g28344, g28352, g28357, g28363, g28376, g28387, g2839, g28409, g28423, g28436, g28437, g28481, g28499, g28506, g28515, g28532, g28599,
g28634, g28656, g28657, g28658, g28665, g28693, g28702, g28721, g28747, g28750, g28763, g28778, g28779, g28791, g28811, g28882, g28887, g28895, g28971, g28974, g28982, g28983, g29020, g29079, g29145,
g29161, g29190, g29192, g29221, g29227, g29230, g29262, g29327, g29340, g29346, g2935, g29399, g29403, g29417, g29437, g29442, g29471, g29480, g29486, g29510, g29579, g29599, g29600, g29601, g29603,
g29621, g29675, g29690, g29725, g29740, g29760, g29766, g29810, g29811, g29820, g29838, g29869, g29881, g29907, g29916, g29941, g29947, g29956, g29986, g29990, g30006, g30060, g30078, g3009, g30140,
g30171, g30195, g30197, g30211, g30233, g30237, g30246, g30256, g30260, g30273, g3028, g30285, g30289, g30306, g30332, g30335, g30343, g30370, g30375, g30399, g30428, g30433, g30472, g30504, g30511,
g30520, g30605, g30619, g30646, g30677, g30686, g30699, g30700, g30710, g30713, g30731, g30739, g30750, g30772, g30776, g30777, g30786, g30802, g30822, g30854, g30861, g30870, g30916, g30917, g30940,
g30959, g30980, g30993, g30994, g31002, g31015, g31065, g31077, g31085, g31153, g312, g31203, g31216, g31217, g31266, g31267, g3128, g31286, g31289, g31290, g31312, g31316, g31335, g31371, g31381,
g31422, g31423, g31428, g31458, g31464, g31477, g31550, g31595, g31596, g31628, g3163, g31653, g31658, g31692, g31695, g31716, g31719, g31755, g31764, g31774, g31787, g31821, g31823, g31847, g31854,
g31855, g3186, g31881, g31919, g31962, g31963, g31968, g31987, g31993, g32000, g32024, g32033, g32042, g32057, g32063, g32067, g32123, g32129, g32137, g32157, g32168, g32178, g32199, g32256, g32268,
g32273, g32275, g32365, g32413, g32441, g32451, g32518, g32589, g32614, g32622, g3264, g3268, g32690, g32697, g32701, g32713, g32721, g32726, g32739, g32744, g32748, g32800, g32846, g32847, g32848,
g32906, g32947, g32961, g32973, g33021, g33026, g33057, g33084, g33099, g33100, g33101, g33102, g33103, g33109, g33116, g33128, g33147, g33159, g33173, g33223, g33260, g33268, g333, g33324, g33329,
g33331, g33342, g33372, g33387, g33400, g33421, g33430, g33473, g33514, g33523, g33526, g33527, g33539, g33541, g33570, g33579, g33580, g33598, g33633, g33645, g33661, g33667, g33678, g33698, g33702,
g33720, g33773, g33775, g33778, g33825, g33826, g33829, g3383, g33844, g33883, g33891, g33906, g33918, g33933, g33961, g33965, g33969, g33983, g33991, g33999, g34057, g34070, g34100, g34101, g34111,
g34115, g34118, g34134, g34157, g34184, g34187, g34192, g34223, g34225, g34254, g34280, g3431, g34317, g34320, g34322, g34328, g34349, g34421, g34441, g34451, g34471, g34474, g34482, g34516, g34527,
g34550, g34552, g34554, g34563, g34567, g34575, g34577, g3462, g34632, g34638, g3465, g34664, g34700, g34701, g34707, g34754, g3476, g34782, g3482, g34851, g34858, g34890, g34891, g34893, g34904,
g34932, g34940, g34947, g3495, g34952, g34961, g34976, g34987, g35026, g35047, g35055, g35058, g35063, g35071, g35089, g35102, g35146, g35147, g35159, g35181, g35188, g35202, g35219, g35232, g35268,
g353, g35309, g35342, g35357, g35372, g354, g35413, g35426, g35439, g35441, g35442, g35445, g35446, g35456, g35458, g35478, g35485, g35488, g3550, g35502, g35520, g35526, g35528, g35529, g35533,
g35562, g35564, g35619, g35624, g35648, g35665, g35667, g35686, g35695, g35737, g35753, g35774, g35813, g35837, g35868, g35885, g35908, g35912, g35919, g35935, g35971, g35995, g35997, g36051, g36058,
g36074, g36075, g36086, g361, g36103, g36148, g36196, g36272, g36295, g36303, g36306, g36319, g36322, g36342, g36389, g36430, g36449, g36495, g36551, g36553, g36574, g36608, g36611, g36614, g3662,
g36622, g36623, g36625, g36632, g36639, g36641, g36700, g36712, g36747, g36751, g3677, g36823, g36830, g36835, g36842, g36865, g36881, g36916, g36929, g36953, g36962, g36970, g37001, g37040, g37063,
g37064, g37084, g37087, g37090, g37094, g37098, g37100, g37106, g3711, g37117, g37160, g37163, g37165, g37167, g37184, g37212, g37214, g37236, g37247, g37282, g37289, g3729, g37296, g37306, g37310,
g37319, g3732, g37320, g37332, g37365, g37381, g37384, g37398, g37404, g37423, g37450, g37458, g37485, g37507, g37516, g37519, g37563, g37592, g37595, g37633, g37679, g37717, g3777, g37785, g37817,
g37826, g37828, g37846, g37853, g37867, g37868, g37874, g37972, g37974, g37975, g37983, g38003, g38014, g38019, g3804, g38058, g38082, g38111, g38164, g38165, g3817, g38172, g38175, g3819, g38251,
g38259, g38281, g38312, g38313, g38325, g38336, g38351, g38357, g38372, g38373, g38388, g38435, g38451, g38535, g3854, g38633, g38642, g38675, g38680, g38686, g38701, g38703, g38709, g3871, g38720,
g38731, g38747, g38748, g38753, g38763, g38767, g3877, g38788, g38851, g38860, g38867, g3887, g38881, g38893, g3893, g38937, g38949, g38950, g38957, g38959, g38970, g3898, g38986, g38989, g390,
g39056, g39066, g39110, g39112, g39113, g39117, g39124, g39137, g39138, g39151, g39190, g39206, g39217, g39227, g39251, g39257, g39259, g39265, g39268, g39271, g39298, g39337, g39338, g394, g39401,
g39438, g39466, g39471, g39475, g39482, g39491, g39507, g39526, g39542, g39561, g39562, g39596, g39612, g39622, g39645, g39667, g39669, g39719, g3975, g39751, g39769, g39782, g39784, g39834, g39841,
g39854, g39873, g39894, g39899, g39904, g39917, g39926, g39939, g39966, g39981, g3999, g40000, g40014, g40035, g40059, g40066, g40068, g4008, g40080, g40084, g40106, g40108, g40136, g40142, g40195,
g40232, g4024, g40241, g4025, g40285, g40338, g40365, g40366, g4040, g40430, g40438, g40477, g40491, g40498, g40558, g40586, g4066, g40660, g40672, g40695, g40696, g4074, g40762, g40791, g40802,
g40814, g4082, g40844, g40912, g4092, g40926, g40937, g40941, g4096, g40971, g40986, g41, g41000, g4104, g41041, g41050, g41057, g41090, g41092, g41100, g41103, g41105, g4111, g41110, g41119,
g41120, g41126, g41129, g41143, g41146, g41167, g41173, g41197, g412, g41217, g41229, g41239, g41314, g41359, g41361, g41364, g41373, g41377, g41383, g41385, g41415, g41421, g4143, g41433, g41438,
g41460, g41506, g41540, g41595, g41631, g41653, g41660, g41692, g41709, g4171, g41717, g41718, g41721, g41722, g41744, g41748, g4175, g41763, g41793, g41797, g41801, g41815, g41841, g41853, g41866,
g41888, g41895, g41896, g41924, g41930, g41950, g41961, g41974, g41995, g42053, g42100, g42107, g42109, g42138, g42149, g42192, g42194, g42207, g42241, g42275, g42276, g42284, g4235, g42425, g42444,
g42481, g42505, g42509, g42542, g42555, g42600, g42611, g42612, g42647, g42667, g42668, g4267, g42675, g42676, g42678, g42679, g42701, g42721, g42752, g42756, g42798, g42833, g42837, g42852, g42875,
g42876, g42899, g4291, g42930, g42943, g42955, g42958, g42963, g42986, g42987, g42991, g42995, g43029, g4304, g43073, g43109, g43157, g43161, g43167, g43197, g43199, g43270, g43274, g43279, g43305,
g43309, g43314, g43325, g43326, g43345, g43360, g43385, g43395, g43410, g43411, g43439, g43491, g43507, g43513, g43557, g43604, g43643, g43648, g43664, g43667, g43681, g43684, g4373, g43742, g43746,
g43763, g43766, g43783, g43794, g43798, g4383, g4384, g43878, g43880, g43895, g4390, g4391, g43910, g43924, g4394, g43977, g43978, g43983, g4399, g43992, g44016, g44021, g4403, g44062, g4407,
g44074, g44077, g4408, g44115, g44119, g44139, g44146, g44155, g44183, g44213, g44243, g44244, g44281, g44364, g44377, g444, g44417, g44437, g44460, g44481, g44498, g4451, g44529, g44530, g44546,
g44561, g44566, g44588, g44598, g44609, g4463, g44636, g44646, g44655, g44660, g44683, g44688, g447, g44707, g44722, g44750, g44792, g44819, g4484, g44846, g4486, g44864, g44865, g44881, g449,
g44925, g44940, g44945, g44962, g44972, g4499, g45014, g4502, g45028, g45032, g45052, g45068, g45190, g4527, g45282, g45286, g45287, g45303, g45310, g45345, g45395, g45411, g45424, g45448, g45451,
g45472, g45490, g45578, g45584, g45625, g45722, g45738, g4576, g45868, g45903, g45905, g4594, g45941, g45962, g45966, g45975, g46003, g46029, g46071, g46091, g4610, g46135, g46153, g46178, g46239,
g46244, g46250, g46253, g46277, g46315, g46339, g4634, g46340, g46377, g46398, g46417, g46432, g46434, g46437, g46440, g46456, g4646, g46462, g46465, g46468, g46485, g46500, g46524, g46533, g46543,
g4655, g46558, g46567, g46574, g46576, g46653, g46658, g46691, g46702, g46704, g4674, g46751, g46758, g46770, g46772, g46779, g46802, g46863, g4689, g46912, g46915, g46917, g46926, g46935, g46950,
g46982, g47020, g47069, g47094, g4710, g47130, g47133, g47174, g47177, g47182, g47195, g47200, g47238, g47310, g47324, g47325, g47346, g47349, g47383, g47408, g47413, g47449, g47474, g4750, g47517,
g47520, g47566, g47567, g47593, g47690, g47716, g47727, g4773, g47751, g47755, g47766, g47775, g47778, g47808, g47816, g47883, g47890, g47902, g47948, g47976, g47980, g47992, g47998, g48043, g48051,
g48057, g48061, g48067, g48088, g48110, g48125, g48126, g48141, g48188, g48190, g48194, g48203, g48213, g48225, g48238, g48257, g48285, g48320, g48321, g48331, g4839, g48399, g48400, g48401, g48442,
g48526, g48537, g48538, g48547, g48574, g48588, g48600, g48653, g48677, g48683, g48698, g48706, g48715, g48741, g48747, g48769, g48771, g48786, g4880, g48810, g48821, g48856, g48887, g48898, g48908,
g48961, g48962, g48987, g48988, g49007, g49014, g49022, g49049, g49076, g49105, g49113, g4912, g49125, g49128, g4914, g49158, g49178, g49189, g49218, g49221, g4924, g49289, g49300, g49332, g49333,
g49347, g49369, g49420, g49434, g4949, g49511, g49512, g49513, g49521, g49542, g49560, g49585, g49589, g49590, g49643, g49651, g49657, g49674, g49704, g49753, g49761, g49767, g4977, g49774, g49781,
g49865, g49866, g4988, g49893, g49894, g49914, g49937, g4994, g49956, g49969, g500, g50034, g50035, g50079, g50107, g50145, g50163, g50174, g50200, g50237, g50248, g50300, g50317, g50370, g50408,
g50429, g50465, g50479, g5051, g50530, g5056, g50574, g50589, g50592, g50605, g50613, g50634, g50638, g50643, g50656, g50684, g50688, g50703, g50715, g50754, g50773, g50789, g50806, g50839, g50854,
g50934, g50943, g5095, g51, g51049, g51060, g51106, g5111, g5112, g51144, g51158, g51178, g51217, g51222, g51238, g51247, g51281, g51282, g51285, g51317, g51324, g51339, g51413, g51431, g51434,
g51451, g51459, g51461, g51462, g51471, g515, g51560, g51564, g51616, g51625, g51626, g51643, g51699, g5170, g51720, g51727, g5176, g51794, g51797, g51822, g51836, g51838, g51862, g51890, g51891,
g51935, g51948, g51952, g51977, g51980, g52008, g52025, g52044, g52046, g52145, g52146, g52198, g52199, g52208, g52214, g52217, g52225, g52264, g52265, g52290, g52295, g52302, g52324, g5233, g52356,
g52391, g52398, g5241, g52420, g52433, g52457, g52467, g52470, g52496, g52531, g52586, g52587, g52593, g52602, g52624, g52625, g52638, g52646, g52712, g52758, g52759, g52761, g52780, g52791, g52810,
g52845, g5286, g5290, g52916, g52925, g52931, g52940, g52948, g52955, g52977, g52978, g53012, g53043, g53046, g53081, g53105, g53147, g53156, g53174, g53176, g53178, g53185, g53202, g53228, g53231

Regulon: maker-scaffold10144-snap-gene-0.8 targets
